Fatty Acid Metabolism in Kribbella flavida DSM 17836
Subsystem of EMBL GEMs Kribbella flavida DSM 17836, a genome-scale metabolic model of Kribbella flavida DSM 17836. It holds 13 reactions and 9 genes.
The model file names no subsystems; reactions are grouped by the subsystem or pathway that their identifiers have in BiGG, VMH, KEGG or MetaCyc, so a group may be only a fragment of its pathway.

1. Palmitoyl CoA desaturase  n C160CoA   n C161CoA (DESAT16), EC 1.14.19.1
   H+ + NADPH + O2 + Palmitoyl-CoA (n-C16:0CoA) → 2 H2O + Hexadecenoyl-CoA (n-C16:1CoA) + NADP+  (cytosol)
   Genes: WP_012921449.1

2. Stearoyl CoA desaturase  n C180CoA   n C181CoA (DESAT18), EC 1.14.19.1
   H+ + NADPH + O2 + Stearoyl-CoA (n-C18:0CoA) → 2 H2O + NADP+ + Octadecenoyl-CoA (n-C18:1CoA)  (cytosol)
   Genes: WP_012924570.1

3. FAO10
   ATP + 9 CoA + 7 FAD + 8 H2O + 8 NAD+ + Octadecenoate (n-C18:1) → 9 Acetyl-CoA + AMP + 7 FADH2 + 8 H+ + 8 NADH + Diphosphate  (cytosol)
   Genes: WP_012921289.1 and WP_012921290.1 and WP_012922556.1 and WP_012922579.1

4. FAO11
   ATP + 8 CoA + 6 FAD + 7 H2O + Hexadecenoate (n-C16:1) + 7 NAD+ → 8 Acetyl-CoA + AMP + 6 FADH2 + 7 H+ + 7 NADH + Diphosphate  (cytosol)
   Genes: WP_012921289.1 and WP_012921290.1 and WP_012922556.1 and WP_012922579.1

5. Fatty acid synthase  n C140 (FAS140), EC 2.3.1.85
   Dodecanoate (n-C12:0) + 3 H+ + Malonyl-CoA + 2 NADPH → CO2 + CoA + H2O + 2 NADP+ + Tetradecanoate (n-C14:0)  (cytosol)
   Genes: WP_012920192.1

6. Fatty acid oxidation (tetradecanoate) (FAO1)
   ATP + 7 CoA + 6 FAD + 6 H2O + 6 NAD+ + Tetradecanoate (n-C14:0) → 7 Acetyl-CoA + AMP + 6 FADH2 + 6 H+ + 6 NADH + Diphosphate  (cytosol)
   Genes: WP_012921289.1 and WP_012921290.1 and WP_012922556.1 and WP_012922579.1

7. Malonyl-CoA Decarboxylase cytoplasmic (MCD), EC 4.1.1.9
   H+ + Malonyl-CoA → Acetyl-CoA + CO2  (cytosol)
   Genes: WP_012920802.1

8. PLCD
   H2O + Phosphatidyl 1D myo inositol → 1,2-Diacyl-sn-glycerol (dihexadecanoyl, n-C16:0) + H+ + 1D-myo-Inositol 1-phosphate  (cytosol)
   Genes: WP_012920266.1

9. PLIPA1E160, EC 3.1.1.32
   H2O + Phosphatidylethanolamine (dihexadecanoyl, n-C16:0) → 2-Acyl-sn-glycero-3-phosphoethanolamine (n-C16:0) + H+ + Hexadecanoate (n-C16:0)  (cytosol)

10. Fatty acid oxidation (n-C16:0) (FAO2)
   ATP + 8 CoA + 7 FAD + 7 H2O + Hexadecanoate (n-C16:0) + 7 NAD+ → 8 Acetyl-CoA + AMP + 7 FADH2 + 7 H+ + 7 NADH + Diphosphate  (cytosol)
   Genes: WP_012921289.1 and WP_012921290.1 and WP_012922556.1 and WP_012922579.1

11. PLIPA1E180, EC 3.1.1.32
   H2O + Phosphatidylethanolamine (dioctadecanoyl, n-C18:0) → 2-Acyl-sn-glycero-3-phosphoethanolamine (n-C18:0) + H+ + Octadecanoate (n-C18:0)  (cytosol)

12. Fatty acid oxidation (octadecanoate) (FAO3)
   ATP + 9 CoA + 8 FAD + 8 H2O + 8 NAD+ + Octadecanoate (n-C18:0) → 9 Acetyl-CoA + AMP + 8 FADH2 + 8 H+ + 8 NADH + Diphosphate  (cytosol)
   Genes: WP_012921289.1 and WP_012921290.1 and WP_012922556.1 and WP_012922579.1

13. FAS200
   3 H+ + Malonyl-CoA + 2 NADPH + Octadecanoate (n-C18:0) → CO2 + CoA + H2O + 2 NADP+ + Arachidic acid  (cytosol)